Subunit: CLCN3
Organism: Homo sapiens

Predicted complexes listed under this subunit:
ADCY3, CLCN3 [hu.MAP3]
ICOSLG, CLCN3 [hu.MAP3]
ADCY3, ICOSLG, CLCN3 [hu.MAP3]
ICOSLG, CLCN3, CYP26B1 [hu.MAP3]